Other glycan degradation - Polymorphospora rubra
KEGG pathway pry00511
Organism: Polymorphospora rubra (Prokaryotes > Bacteria > Actinomycetota > Polymorphospora)
Genes are placed on KEGG's reference pathway by orthology. The organism may not use every step.
Class: Metabolism > Glycan biosynthesis and metabolism

Genes:
- Prubr_64840: hypothetical protein [K01186; EC 3.2.1.18]
- Prubr_07700: beta-N-acetylhexosaminidase [K12373; EC 3.2.1.52]
- Prubr_55050: hypothetical protein [K01191; EC 3.2.1.24]
- Prubr_38980: beta-mannosidase [K01192; EC 3.2.1.25]
- Prubr_56050: hypothetical protein [K15923; EC 3.2.1.51]
- srfJ (Prubr_60250): glucosylceramidase [K01201; EC 3.2.1.45]
